Organism: Kosmotoga olearia TBF 19.5.1. Proteins placed by automatic annotation (unreviewed entries).

Sub-pathway: UMP from uracil
Step 1 of 1: uracil phosphoribosyltransferase (EC 2.4.2.9). Genes: upp (Kole_1457, C5CEA9)
  UMP + diphosphate = 5-phospho-alpha-D-ribose 1-diphosphate + uracil [RHEA:13017]

Not placed at a step:
Other members. Genes: Kole_1557 (C5CER7)

Pathway: UMP biosynthesis via salvage pathway (pyrimidine metabolism) in Kosmotoga olearia TBF 19.5.1.
